EMBL GEMs Alkalibacter saccharofermentans DSM 14828: Transport, Outer Membrane
Organism: Alkalibacter saccharofermentans DSM 14828
6 reactions.
The model file names no subsystems; reactions are grouped by the subsystem or pathway that their identifiers have in BiGG, VMH, KEGG or MetaCyc, so a group may be only a fragment of its pathway.

- 1,3-Propanediol [extracellular space] <-> 1,3-Propanediol [periplasm]. 1,3-propanediol transporter via diffusion (extracellular to periplasm), no gene assigned.
- 2-Dehydro-D-gluconate [extracellular space] <-> 2-Dehydro-D-gluconate [periplasm]. Ketogluconate transport via diffusion  extracellular to periplasm, no gene assigned.
- 3-Oxoadipate [extracellular space] <-> 3-Oxoadipate [periplasm]. 3OXOADPt LPAREN ex RPAREN, no gene assigned.
- 4-Hydroxyphenylacetate [extracellular space] <-> 4-Hydroxyphenylacetate [periplasm]. 4-hydroxyphenylacetate transport via diffusion (extracellular to periplasm), no gene assigned.
- Nitrogen [extracellular space] <-> Nitrogen [periplasm]. Nitrogen exchange, diffusion (extra-organism to periplasm), no gene assigned.
- Protoheme [periplasm] -> Protoheme [extracellular space]. Protoheme transport irreversible out via diffusion (periplasm to extracellular), no gene assigned.